# Sulfur relay system - Rossellomorea sedimentorum
KEGG pathway rsj04122
Organism: Rossellomorea sedimentorum (Prokaryotes > Bacteria > Bacilli > Rossellomorea)
The steps and any description are KEGG's general ones. This genome's genes are matched to them by orthology.
Only part of this genome's gene assignments is listed here.
Class: Genetic Information Processing > Folding, sorting and degradation

## Genes
* mnmA (V1502_15135): tRNA-uridine 2-sulfurtransferase [K00566; EC 2.8.1.13]
* thiI (V1502_16105): tRNA uracil 4-sulfurtransferase [K03151; EC 2.8.1.4]
